DNA replication in Aspergillus neoniger CBS 115656

Class: Genetic information processing. Proteins placed by automatic annotation (unreviewed entries).

Member: ribonucleoside-diphosphate reductase (EC 1.17.4.1). Genes: BO87DRAFT_457464 (A0A318YUJ4)
  a 2'-deoxyribonucleoside 5'-diphosphate + [thioredoxin]-disulfide + H2O = a ribonucleoside 5'-diphosphate + [thioredoxin]-dithiol [RHEA:23252]
